Organism: Eragrostis tef
Source: PlantRegMap
Method: promoter scan with the factor's binding motif, no further support

Genes with the motif in their promoter (251):
augustus_masked-C8464397-abinit-gene-0.0, augustus_masked-scaffold22052-abinit-gene-0.0, augustus_masked-scaffold2628-abinit-gene-0.3, augustus_masked-scaffold2966-abinit-gene-0.9, augustus_masked-scaffold3727-abinit-gene-0.11, augustus_masked-scaffold3830-abinit-gene-0.6, augustus_masked-scaffold433-abinit-gene-2.11, augustus_masked-scaffold4445-abinit-gene-0.1, augustus_masked-scaffold4658-abinit-gene-0.0, augustus_masked-scaffold4842-abinit-gene-0.4, augustus_masked-scaffold5252-abinit-gene-1.9, augustus_masked-scaffold5486-abinit-gene-2.7, augustus_masked-scaffold553-abinit-gene-1.2, augustus_masked-scaffold5552-abinit-gene-0.10, augustus_masked-scaffold6645-abinit-gene-0.7, augustus_masked-scaffold8235-abinit-gene-0.4, augustus_masked-scaffold8372-abinit-gene-0.7, augustus_masked-scaffold9162-abinit-gene-0.14, augustus_masked-scaffold955-abinit-gene-1.7, maker-C8475457-snap-gene-0.3, maker-C8479797-augustus-gene-0.2, maker-scaffold1007-augustus-gene-0.39, maker-scaffold1016-snap-gene-0.27, maker-scaffold10225-snap-gene-0.22, maker-scaffold10287-augustus-gene-0.37,
maker-scaffold1034-snap-gene-1.28, maker-scaffold1056-snap-gene-0.47, maker-scaffold10577-snap-gene-0.10, maker-scaffold10613-augustus-gene-0.15, maker-scaffold1090-snap-gene-0.24, maker-scaffold11065-augustus-gene-0.14, maker-scaffold11567-augustus-gene-0.8, maker-scaffold11854-snap-gene-0.18, maker-scaffold1197-augustus-gene-0.40, maker-scaffold1240-augustus-gene-1.36, maker-scaffold1280-augustus-gene-1.38, maker-scaffold13228-snap-gene-0.22, maker-scaffold1325-augustus-gene-1.49, maker-scaffold1327-snap-gene-5.56, maker-scaffold1341-augustus-gene-1.37, maker-scaffold1361-augustus-gene-1.49, maker-scaffold1364-augustus-gene-0.31, maker-scaffold1364-augustus-gene-0.33, maker-scaffold1373-augustus-gene-0.20, maker-scaffold13758-augustus-gene-0.14, maker-scaffold1376-augustus-gene-1.35, maker-scaffold138-augustus-gene-0.46, maker-scaffold13895-augustus-gene-0.5, maker-scaffold1425-augustus-gene-0.32, maker-scaffold1425-snap-gene-0.34,
maker-scaffold14330-augustus-gene-0.9, maker-scaffold1467-snap-gene-0.17, maker-scaffold1523-augustus-gene-4.9, maker-scaffold1604-augustus-gene-1.34, maker-scaffold1607-snap-gene-0.50, maker-scaffold1630-snap-gene-1.26, maker-scaffold1636-augustus-gene-1.39, maker-scaffold174-augustus-gene-1.24, maker-scaffold1761-augustus-gene-0.24, maker-scaffold1767-snap-gene-2.35, maker-scaffold1851-augustus-gene-0.36, maker-scaffold191-snap-gene-0.31, maker-scaffold1940-augustus-gene-1.16, maker-scaffold19448-snap-gene-0.3, maker-scaffold1981-augustus-gene-0.31, maker-scaffold2025-snap-gene-1.51, maker-scaffold2085-snap-gene-1.44, maker-scaffold2107-augustus-gene-1.11, maker-scaffold2112-augustus-gene-1.34, maker-scaffold2112-augustus-gene-3.26, maker-scaffold2112-snap-gene-0.37, maker-scaffold2113-augustus-gene-0.30, maker-scaffold2113-augustus-gene-0.31, maker-scaffold212-snap-gene-1.33, maker-scaffold2134-snap-gene-1.40,
maker-scaffold2175-augustus-gene-0.36, maker-scaffold2205-snap-gene-0.38, maker-scaffold2244-snap-gene-2.43, maker-scaffold2252-snap-gene-0.53, maker-scaffold2252-snap-gene-0.60, maker-scaffold226-augustus-gene-1.34, maker-scaffold2278-snap-gene-0.32, maker-scaffold2328-augustus-gene-0.20, maker-scaffold2340-snap-gene-1.38, maker-scaffold2353-augustus-gene-0.20, maker-scaffold2397-snap-gene-0.33, maker-scaffold2397-snap-gene-3.28, maker-scaffold2400-augustus-gene-1.39, maker-scaffold2411-snap-gene-0.14, maker-scaffold2530-snap-gene-0.44, maker-scaffold2575-augustus-gene-1.21, maker-scaffold2638-snap-gene-1.49, maker-scaffold271-augustus-gene-2.51, maker-scaffold271-snap-gene-2.57, maker-scaffold271-snap-gene-2.61, maker-scaffold2713-augustus-gene-0.21, maker-scaffold2728-augustus-gene-0.15, maker-scaffold2745-snap-gene-0.30, maker-scaffold2776-augustus-gene-0.29, maker-scaffold2779-augustus-gene-1.54,
maker-scaffold2786-augustus-gene-0.28, maker-scaffold2786-augustus-gene-0.30, maker-scaffold2786-snap-gene-0.38, maker-scaffold2816-augustus-gene-0.39, maker-scaffold282-augustus-gene-1.36, maker-scaffold285-snap-gene-0.19, maker-scaffold2850-augustus-gene-0.33, maker-scaffold29-snap-gene-0.35, maker-scaffold3039-snap-gene-1.34, maker-scaffold3061-snap-gene-0.38, maker-scaffold3115-snap-gene-0.22, maker-scaffold3116-snap-gene-0.38, maker-scaffold325-augustus-gene-0.19, maker-scaffold3285-augustus-gene-1.29, maker-scaffold3286-snap-gene-0.37, maker-scaffold3289-snap-gene-0.33, maker-scaffold3333-snap-gene-0.58, maker-scaffold3335-snap-gene-0.23, maker-scaffold3427-augustus-gene-0.19, maker-scaffold3435-snap-gene-0.46, maker-scaffold3453-augustus-gene-0.37, maker-scaffold3522-augustus-gene-1.54, maker-scaffold354-snap-gene-0.42, maker-scaffold3548-augustus-gene-1.40, maker-scaffold3665-snap-gene-0.28,
maker-scaffold3674-augustus-gene-1.32, maker-scaffold368-snap-gene-1.43, maker-scaffold3736-snap-gene-0.43, maker-scaffold3750-augustus-gene-0.7, maker-scaffold376-augustus-gene-1.29, maker-scaffold3771-snap-gene-0.48, maker-scaffold3774-augustus-gene-1.41, maker-scaffold3785-snap-gene-0.43, maker-scaffold3788-augustus-gene-1.23, maker-scaffold3838-augustus-gene-1.29, maker-scaffold3842-augustus-gene-1.24, maker-scaffold3858-snap-gene-1.27, maker-scaffold3949-snap-gene-0.30, maker-scaffold4011-snap-gene-0.42, maker-scaffold4160-augustus-gene-0.26, maker-scaffold4230-snap-gene-0.32, maker-scaffold4278-augustus-gene-1.47, maker-scaffold4327-augustus-gene-0.53, maker-scaffold4399-snap-gene-0.36, maker-scaffold4420-snap-gene-0.27, maker-scaffold446-snap-gene-0.42, maker-scaffold4461-augustus-gene-0.11, maker-scaffold4482-augustus-gene-0.19, maker-scaffold4589-snap-gene-1.34, maker-scaffold462-augustus-gene-2.34,
maker-scaffold4637-snap-gene-0.46, maker-scaffold4685-augustus-gene-0.37, maker-scaffold4687-augustus-gene-2.41, maker-scaffold47-snap-gene-1.38, maker-scaffold4703-snap-gene-1.65, maker-scaffold4708-augustus-gene-0.18, maker-scaffold4767-snap-gene-0.17, maker-scaffold4833-augustus-gene-0.17, maker-scaffold485-augustus-gene-0.27, maker-scaffold4853-snap-gene-0.34, maker-scaffold4888-augustus-gene-0.27, maker-scaffold495-snap-gene-0.43, maker-scaffold496-snap-gene-0.31, maker-scaffold502-augustus-gene-0.32, maker-scaffold5020-augustus-gene-1.28, maker-scaffold5062-augustus-gene-0.34, maker-scaffold5089-augustus-gene-0.32, maker-scaffold5094-augustus-gene-0.28, maker-scaffold51-augustus-gene-0.44, maker-scaffold5129-snap-gene-0.12, maker-scaffold5134-augustus-gene-0.24, maker-scaffold5204-snap-gene-0.31, maker-scaffold5294-augustus-gene-0.32, maker-scaffold5298-snap-gene-0.32, maker-scaffold5322-augustus-gene-1.39,
maker-scaffold5353-snap-gene-0.34, maker-scaffold5421-snap-gene-0.46, maker-scaffold5458-augustus-gene-1.36, maker-scaffold5481-augustus-gene-0.8, maker-scaffold5486-augustus-gene-2.49, maker-scaffold5644-snap-gene-0.40, maker-scaffold5730-augustus-gene-1.32, maker-scaffold5804-augustus-gene-0.49, maker-scaffold5876-snap-gene-0.40, maker-scaffold600-augustus-gene-0.28, maker-scaffold6023-snap-gene-1.44, maker-scaffold6027-augustus-gene-0.15, maker-scaffold6031-augustus-gene-0.47, maker-scaffold6048-snap-gene-1.41, maker-scaffold6201-snap-gene-0.25, maker-scaffold6255-snap-gene-0.38, maker-scaffold629-snap-gene-2.40, maker-scaffold643-augustus-gene-0.34, maker-scaffold6442-snap-gene-0.58, maker-scaffold6631-augustus-gene-0.27, maker-scaffold6890-snap-gene-1.24, maker-scaffold6911-snap-gene-0.17, maker-scaffold6956-augustus-gene-0.7, maker-scaffold6969-augustus-gene-0.36, maker-scaffold7223-snap-gene-0.14,
maker-scaffold7732-augustus-gene-0.2, maker-scaffold7746-augustus-gene-1.12, maker-scaffold7986-augustus-gene-0.19, maker-scaffold8031-augustus-gene-0.17, maker-scaffold8048-augustus-gene-0.38, maker-scaffold8089-augustus-gene-0.48, maker-scaffold812-augustus-gene-1.39, maker-scaffold822-augustus-gene-0.24, maker-scaffold8228-augustus-gene-0.31, maker-scaffold8228-augustus-gene-0.33, maker-scaffold8250-augustus-gene-0.17, maker-scaffold8816-augustus-gene-0.38, maker-scaffold8816-snap-gene-0.41, maker-scaffold882-snap-gene-1.56, maker-scaffold8825-augustus-gene-0.34, maker-scaffold900-augustus-gene-0.26, maker-scaffold905-snap-gene-0.40, maker-scaffold9223-snap-gene-0.25, maker-scaffold9237-snap-gene-0.35, maker-scaffold9319-snap-gene-1.18, maker-scaffold944-augustus-gene-1.40, maker-scaffold985-snap-gene-0.26, maker-scaffold988-snap-gene-0.45, maker-scaffold9896-snap-gene-1.42, snap_masked-C8521945-abinit-gene-0.0,
snap_masked-scaffold12288-abinit-gene-0.1, snap_masked-scaffold13853-abinit-gene-0.3, snap_masked-scaffold171-abinit-gene-1.25, snap_masked-scaffold17214-abinit-gene-0.2, snap_masked-scaffold1818-abinit-gene-1.36, snap_masked-scaffold1977-abinit-gene-0.11, snap_masked-scaffold1977-abinit-gene-0.9, snap_masked-scaffold20580-abinit-gene-0.0, snap_masked-scaffold2383-abinit-gene-1.10, snap_masked-scaffold2552-abinit-gene-0.19, snap_masked-scaffold2728-abinit-gene-0.11, snap_masked-scaffold364-abinit-gene-0.11, snap_masked-scaffold3715-abinit-gene-0.26, snap_masked-scaffold3725-abinit-gene-0.6, snap_masked-scaffold390-abinit-gene-0.25, snap_masked-scaffold4655-abinit-gene-1.21, snap_masked-scaffold4930-abinit-gene-1.11, snap_masked-scaffold4952-abinit-gene-0.27, snap_masked-scaffold5344-abinit-gene-0.2, snap_masked-scaffold590-abinit-gene-1.19, snap_masked-scaffold5975-abinit-gene-0.21, snap_masked-scaffold6059-abinit-gene-0.10, snap_masked-scaffold6059-abinit-gene-0.7, snap_masked-scaffold6975-abinit-gene-0.13, snap_masked-scaffold8195-abinit-gene-0.0,
snap_masked-scaffold8204-abinit-gene-0.6

Regulon: maker-scaffold9119-augustus-gene-0.39 targets
